D-myo-inositol (1,4,5,6)-tetrakisphosphate biosynthesis in Chlorella ohadii
Subsystem of Chlorella Ohadii GEM (fayazsoleymani/c_ohadii_GEM), a genome-scale metabolic model of Chlorella ohadii. It holds 3 reactions and 2 genes.

1. myo-inositol-1,4,5,6-tetrakrisphosphate 3-kinase;myo-inositol (1,4,5,6)-tetrakisphosphate 3-phosphatase;myo-inositol-1,4,5,6-tetratrisphosphate 3-kinase;inositol-1,4,5,6-tetrakisphosphate 3-kinase (RXN-7162), EC 2.7.1.151
   D-myo-inositol (1,4,5,6)-tetrakisphosphate + ATP => D-myo-inositol 1,3,4,5,6-pentakisphosphate + H+ + ADP  (cytoplasm)
   Genes: KAI7844711.1
   KEGG R05801

2. inositol 1,3,4-triphosphate 6 kinase;Ins(1,3,4)P3 6-kinase (2.7.1.133-RXN), EC 2.7.1.159
   ATP + D-myo-inositol (1,3,4)-trisphosphate => D-myo-inositol (1,3,4,6)-tetrakisphosphate + H+ + ADP  (cytoplasm)
   Genes: KAI7837952.1
   KEGG R03429

3. inositol 1,3,4,6-tetrakisphosphate 5-kinase;inositol-1,3,4,6-tetrakis phosphate 5-kinase;myo-inositol-1,3,4,6-tetrakisphosphate 5-kinase;myo-inositol-1,3,4,-tetrakisphosphate 5-kinase (2.7.1.140-RXN), EC 2.7.1.140
   D-myo-inositol (1,3,4,6)-tetrakisphosphate + ATP => D-myo-inositol 1,3,4,5,6-pentakisphosphate + H+ + ADP  (cytoplasm)
   Genes: KAI7844711.1
   KEGG R03478